Pathway: Sulfur relay system - Methanococcus aeolicus
KEGG pathway mae04122
Organism: Methanococcus aeolicus (Prokaryotes > Archaea > Methanobacteriota > Methanococcus)
Derived from the reference map by orthology, which does not show that the pathway is active here.
Only part of this genome's gene assignments is listed here.
Class: Genetic Information Processing > Folding, sorting and degradation

Ubiquitin and ubiquitin-like proteins (Ubls) are signalling messengers that control many cellular functions, such as cell proliferation, apoptosis, and DNA repair. It is suggested that Ub-protein modification evolved from prokaryotic sulfurtransfer systems. Molybdenum cofactor (Moco) and thiamin are sulfur-containing cofactors whose biosynthesis includes a key sulfur transfer step that uses unique sulfur carrier proteins, MoaD and ThiS. Ubiquitin, MoaD, and ThiS are all structurally related proteins whose C-termini are activated through adenylation by homologous E1-like enzymes. s2T biosynthesis may share similar chemistry with Moco and thiamin synthesis. In Saccharomyces cerevisiae, Urm1 and Uba4 function as part of a ubl protein conjugation system, though they have sequence homology to bacterial sulfur-transfer enzymes and the ability to function in sulfur transfer.

## Genes
Maeo_0796: thiamine biosynthesis/tRNA modification protein ThiI [K03151; EC 2.8.1.4]
Maeo_0449: molybdopterin biosynthesis MoaE protein [K03635; EC 2.8.1.12]
Maeo_0904: molybdenum cofactor biosynthesis protein C [K03637; EC 4.6.1.17]
Maeo_0513: molybdenum cofactor synthesis domain [K03638; EC 2.7.7.75]
Maeo_1476: putative molybdenum cofactor biosynthesis protein A [K03639; EC 4.1.99.22]
Maeo_0855: SirA family protein [K04085; EC 2.8.1.-]
Maeo_0967: SirA family protein [K04085; EC 2.8.1.-]
